A KEGG organism pathway
Organism: Globicatella sanguinis (Prokaryotes > Bacteria > Bacilli > Globicatella)
The steps and any description are KEGG's general ones. This genome's genes are matched to them by orthology.
Only part of this genome's gene assignments is listed here.

[Reactions]
  Benzoyl phosphate => Benzoate. Benzoyl phosphate + H2O <=> Benzoate + Orthophosphate (R01421, EC 3.6.1.7). Catalysed by acylphosphatase: CYJ72_011550.

Name of this pathway: Aminobenzoate degradation - Globicatella sanguinis
KEGG pathway gsg00627
Class: Metabolism > Xenobiotics biodegradation and metabolism
